Predicted complex BORCS6-CLIP2-ODF2L
Organism: Homo sapiens
Complex Portal accession: CPX-15008

Components:
1. BORCS6 (BLOC-1-related complex subunit 6, UniProt Q96GS4)
2. CLIP2 (CAP-Gly domain-containing linker protein 2, UniProt Q9UDT6)
3. ODF2L (Protein BCAP, UniProt Q9ULJ1)

hu.MAP: huMAP3_02559.1
Evidence: machine learning method evidence used in automatic assertion (ECO:0008004)